L-histidine biosynthesis in Hallella multisaccharivorax DSM 17128

Class: Amino-acid biosynthesis. Proteins placed by automatic annotation (unreviewed entries).

Sub-pathway: L-histidine from 5-phospho-alpha-D-ribose 1-diphosphate
Step 1 of 9: ATP phosphoribosyltransferase (EC 2.4.2.17). Genes: hisG (Premu_1985, F8N767)
  1-(5-phospho-beta-D-ribosyl)-ATP + diphosphate = 5-phospho-alpha-D-ribose 1-diphosphate + ATP [RHEA:18473]
Step 3 of 9: phosphoribosyl-AMP cyclohydrolase (EC 3.5.4.19); phosphoribosyl-ATP diphosphatase (EC 3.6.1.31). Genes: hisI (Premu_1268, F8N9Q5)
  1-(5-phospho-beta-D-ribosyl)-5'-AMP + H2O = 1-(5-phospho-beta-D-ribosyl)-5-[(5-phospho-beta-D-ribosylamino)methylideneamino]imidazole-4-carboxamide [RHEA:20049]
  1-(5-phospho-beta-D-ribosyl)-ATP + H2O = 1-(5-phospho-beta-D-ribosyl)-5'-AMP + diphosphate + H(+) [RHEA:22828]
Step 4 of 9: 1-(5-phosphoribosyl)-5-[(5-phosphoribosylamino)methylideneamino]imidazole-4-carboxamide isomerase (EC 5.3.1.16). Genes: hisA (Premu_1270, F8N9Q7)
  1-(5-phospho-beta-D-ribosyl)-5-[(5-phospho-beta-D-ribosylamino)methylideneamino]imidazole-4-carboxamide = 5-[(5-phospho-1-deoxy-D-ribulos-1-ylimino)methylamino]-1-(5-phospho-beta-D-ribosyl)imidazole-4-carboxamide [RHEA:15469]
Step 5 of 9: imidazole glycerol-phosphate synthase (EC 4.3.2.10). Genes: hisF (Premu_1269, F8N9Q6)
  5-[(5-phospho-1-deoxy-D-ribulos-1-ylimino)methylamino]-1-(5-phospho-beta-D-ribosyl)imidazole-4-carboxamide + L-glutamine = D-erythro-1-(imidazol-4-yl)glycerol 3-phosphate + 5-amino-1-(5-phospho-beta-D-ribosyl)imidazole-4-carboxamide + L-glutamate + H(+) [RHEA:24793]
Step 5 of 9: imidazole glycerol-phosphate synthase (EC 4.3.2.10); glutaminase (EC 3.5.1.2). Genes: hisH (Premu_1271, F8N9Q8)
  5-[(5-phospho-1-deoxy-D-ribulos-1-ylimino)methylamino]-1-(5-phospho-beta-D-ribosyl)imidazole-4-carboxamide + L-glutamine = D-erythro-1-(imidazol-4-yl)glycerol 3-phosphate + 5-amino-1-(5-phospho-beta-D-ribosyl)imidazole-4-carboxamide + L-glutamate + H(+) [RHEA:24793]
  L-glutamine + H2O = L-glutamate + NH4(+) [RHEA:15889]
Step 6 of 9: imidazoleglycerol-phosphate dehydratase (EC 4.2.1.19); histidinol-phosphatase (EC 3.1.3.15). Genes: hisB (Premu_1313, F8NA79)
  D-erythro-1-(imidazol-4-yl)glycerol 3-phosphate = 3-(imidazol-4-yl)-2-oxopropyl phosphate + H2O [RHEA:11040]
  L-histidinol phosphate + H2O = L-histidinol + phosphate [RHEA:14465]
Step 7 of 9: histidinol-phosphate transaminase (EC 2.6.1.9). Genes: hisC (Premu_1987, F8N769)
  L-histidinol phosphate + 2-oxoglutarate = 3-(imidazol-4-yl)-2-oxopropyl phosphate + L-glutamate [RHEA:23744]
Step 9 of 9: histidinol dehydrogenase (EC 1.1.1.23). Genes: hisD (Premu_1986, F8N768)
  L-histidinol + 2 NAD(+) + H2O = L-histidine + 2 NADH + 3 H(+) [RHEA:20641]
